Unassigned in Ruminococcus bicirculans 80 3
Subsystem of AGORA2 Ruminococcus bicirculans 80 3, a genome-scale metabolic model of Ruminococcus bicirculans 80 3, version 2.01. It holds 3 reactions and 3 genes.

reaction | equation | compartment | EC | gene rule | PMID
OAADC: Oxaloacetate Decarboxylase | H+ + Oxaloacetate -> CO2 + Pyruvate | cytosol | 1.1.1.38, 1.1.1.40, 4.1.1.-, 4.1.1.3 | 1160721.6.peg.1085 or 1160721.6.peg.1113 | -
r0422: Isocitrate:NADP+ Oxidoreductase (Decarboxylating) Ec:1.1.1.42 | Isocitrate + NADP+ <-> oxalatosuccinate(3-) + H+ + NADPH | cytosol | 1.1.1.42 | 1160721.6.peg.1301 | -
r0082: Oxalosuccinate:NADP+ Oxidoreductase (Decarboxylating) Ec:1.1.1.42 | oxalatosuccinate(3-) + H+ -> 2-Oxoglutarate + CO2 | cytosol | 1.1.1.42 | 1160721.6.peg.1301 | -

Genes: 1160721.6.peg.1085, 1160721.6.peg.1113, 1160721.6.peg.1301